MapMan bin: Protein homeostasis > autophagy > phagophore expansion > ATG8-binding cargo receptor activities
Species: Amborella trichopoda
Database: MapMan bin assignment (PLAZA 5.0)
Identifier: 19.3.3.1
Parent bin: Protein homeostasis > autophagy > phagophore expansion
Child terms with annotated genes: Protein homeostasis > autophagy > phagophore expansion > ATG8-binding cargo receptor activities > cargo receptor protein (ATI1/2) (1); Protein homeostasis > autophagy > phagophore expansion > ATG8-binding cargo receptor activities > cargo receptor protein (NBR1) (1); Protein homeostasis > autophagy > phagophore expansion > ATG8-binding cargo receptor activities > cargo receptor protein (ATI3) (1); Protein homeostasis > autophagy > phagophore expansion > ATG8-binding cargo receptor activities > cargo receptor protein (PUX7/8/9/13) (2)

Protein homeostasis > autophagy > phagophore expansion > ATG8-binding cargo receptor activities > cargo receptor protein (ATI1/2) (1):
ATR0680G064

Protein homeostasis > autophagy > phagophore expansion > ATG8-binding cargo receptor activities > cargo receptor protein (NBR1) (1):
ATR0824G119

Protein homeostasis > autophagy > phagophore expansion > ATG8-binding cargo receptor activities > cargo receptor protein (ATI3) (1):
ATR0602G009

Protein homeostasis > autophagy > phagophore expansion > ATG8-binding cargo receptor activities > cargo receptor protein (PUX7/8/9/13) (2):
- ATR0807G182
- ATR0757G204
